Ubiquinone biosynthesis in Acetobacter aceti

Class: Cofactor biosynthesis. Proteins placed by automatic annotation (unreviewed entries).

Member: 4-hydroxybenzoate polyprenyltransferase (EC 2.5.1.39). Genes: ubiA (A0U92_13200, A0A1U9KIE3)
  all-trans-octaprenyl diphosphate + 4-hydroxybenzoate = 4-hydroxy-3-(all-trans-octaprenyl)benzoate + diphosphate [RHEA:27782]
Member: 2-methoxy-6-polyprenyl-1,4-benzoquinol methylase (EC 2.1.1.201); demethylmenaquinone methyltransferase (EC 2.1.1.163). Genes: ubiE (A0U92_09655, A0A1U9KGS4)
  a 2-methoxy-6-(all-trans-polyprenyl)benzene-1,4-diol + S-adenosyl-L-methionine = a 5-methoxy-2-methyl-3-(all-trans-polyprenyl)benzene-1,4-diol + S-adenosyl-L-homocysteine + H(+) [RHEA:28286]
  a 2-demethylmenaquinol + S-adenosyl-L-methionine = a menaquinol + S-adenosyl-L-homocysteine + H(+) [RHEA:42640]
Member: 3-demethylubiquinol 3-O-methyltransferase (EC 2.1.1.64); 2-polyprenyl-6-hydroxyphenol methylase (EC 2.1.1.222). Genes: ubiG (A0U92_05275, A0A1U9KEQ2)
  a 3-demethylubiquinol + S-adenosyl-L-methionine = a ubiquinol + S-adenosyl-L-homocysteine + H(+) [RHEA:44380]
  a 3-(all-trans-polyprenyl)benzene-1,2-diol + S-adenosyl-L-methionine = a 2-methoxy-6-(all-trans-polyprenyl)phenol + S-adenosyl-L-homocysteine + H(+) [RHEA:31411]
Other members. Genes: A0U92_01670 (A0A1U9KD60), A0U92_02340 (A0A1U9KDI6)
